Coenzyme metabolism > phylloquinone biosynthesis > 2-succinylbenzoate:CoA ligase (MenE)
Miscanthus sinensis, MapMan bin assignment (PLAZA 5.0)

Identifier: 7.14.4
Parent bin: Coenzyme metabolism > phylloquinone biosynthesis

Genes assigned to this bin (3):
- Misin01G050400
- Misin07G182300
- MisinT085300
